Organism: Amycolatopsis saalfeldensis. Proteins placed by automatic annotation (unreviewed entries).

Other members. Genes: SAMN04489732_103355 (A0A1H8ULU4), SAMN04489732_106101 (A0A1H8WZS4), SAMN04489732_13349 (A0A1H8YP01)

Pathway: phytoene biosynthesis (carotenoid biosynthesis) in Amycolatopsis saalfeldensis.
